Organism: Oleidesulfovibrio alaskensis G20, genome GCF_000012665.1 (Thermodesulfobacteriota); 11 of 16 orthologous groups of one pathway present.

- RsmA, 16S rRNA A1518 and A1519 N6-dimethyltransferase RsmA/KsgA/DIM1 (COG0030; EC 2.1.1.182): DDE_RS09465 (WP_011367961.1, 280 aa)
- RsmB, 16S rRNA C967 or C1407 C5-methylase, RsmB/RsmF family (COG0144; EC 2.1.1.176): DDE_RS00070 (WP_011366217.1, 444 aa), DDE_RS00490 (WP_011366295.1, 429 aa)
- RsmD, 16S rRNA G966 N2-methylase RsmD (COG0742; EC 2.1.1.171): DDE_RS08100 (WP_011367709.1, 189 aa)
- RsmE, 16S rRNA U1498 N3-methylase RsmE (COG1385; EC 2.1.1.193): DDE_RS09160 (WP_027182056.1, 238 aa)
- RsmG, 16S rRNA G527 N7-methylase RsmG (COG0357; EC 2.1.1.170): DDE_RS10550 (WP_011368173.1, 229 aa)
- RmsH, 16S rRNA C1402 N4-methylase RsmH (COG0275; EC 2.1.1.199): DDE_RS04695 (WP_011367072.1, 325 aa)
- RsmI, 16S rRNA C1402 (ribose-2'-O) methylase RsmI (COG0313; EC 2.1.1.198): DDE_RS04950 (WP_011367123.1, 277 aa)
- RimM, 16S rRNA maturation factor RimM (COG0806): DDE_RS04975 (WP_011367128.1, 176 aa)
- RsuA, 16S rRNA U516 or 23S rRNA U2605 pseudouridylate synthase RsuA (COG1187; EC 5.4.99.19): DDE_RS08985 (WP_027182039.1, 245 aa)
- YbeY, 16S rRNA maturation RNase YbeY (COG0319): DDE_RS07505 (WP_011367600.1, 169 aa)
- RlmE, 16S rRNA U1369 methylase RlmE/FtsJ (COG0293): DDE_RS10705 (WP_011368203.1, 207 aa)
Not found in this genome: RsmC (COG2813), IMP4 (COG2136), Nop10 (COG2260), Tsr3 (COG2042), GAR1 (COG3277)

Pathway or system: 16S rRNA modification.
